MapMan bin: Photosynthesis > photophosphorylation > photosystem I > assembly and maintenance > assembly factor (HCF101)
Species: Malus domestica
Database: MapMan bin assignment (PLAZA 5.0)
Identifier: 1.1.4.3.1
Parent bin: Photosynthesis > photophosphorylation > photosystem I > assembly and maintenance

Genes assigned to this bin (2):
- MD02G1056300
- MD15G1189200
